Lanosterol biosynthesis in Pycnonotus jocosus

Class: Terpene metabolism. Proteins placed by automatic annotation (unreviewed entries).

Sub-pathway: lanosterol from farnesyl diphosphate
Step 1 of 3: squalene synthase (EC 2.5.1.21). Genes: Fdft1 (PYCJOC_R11434, A0A7L2PC27)
  2 (2E,6E)-farnesyl diphosphate + NADH + H(+) = squalene + 2 diphosphate + NAD(+) [RHEA:32299]
  2 (2E,6E)-farnesyl diphosphate + NADPH + H(+) = squalene + 2 diphosphate + NADP(+) [RHEA:32295]
  presqualene diphosphate + NADPH + H(+) = squalene + diphosphate + NADP(+) [RHEA:22232]
  2 (2E,6E)-farnesyl diphosphate = presqualene diphosphate + diphosphate [RHEA:22672]
  presqualene diphosphate + NADH + H(+) = squalene + diphosphate + NAD(+) [RHEA:22228]
Step 2 of 3: squalene monooxygenase (EC 1.14.14.17). Genes: Sqle (PYCJOC_R10650, A0A7L2NKH5)
  squalene + reduced [NADPH--hemoprotein reductase] + O2 = (S)-2,3-epoxysqualene + oxidized [NADPH--hemoprotein reductase] + H2O + H(+) [RHEA:25282]
